Molybdopterin biosynthesis in Galbula dea

Class: Cofactor biosynthesis. Proteins placed by automatic annotation (unreviewed entries).

Member: molybdopterin molybdotransferase (EC 2.10.1.1); molybdopterin adenylyltransferase (EC 2.7.7.75). Genes: Gphn (GALDEA_R14510, A0A7K9TCS2)
  adenylyl-molybdopterin + molybdate = Mo-molybdopterin + AMP + H(+) [RHEA:35047]
  molybdopterin + ATP + H(+) = adenylyl-molybdopterin + diphosphate [RHEA:31331]
Other members. Genes: Mocs2_1 (GALDEA_R15627, A0A7K9T4N8)
